Lipoprotein biosynthesis (signal peptide cleavage) in Nonlabens tegetincola

Class: Protein modification. Proteins placed by automatic annotation (unreviewed entries).

Other members. Genes: lspA (JCM19294_2463, A0A090QJG4)
